L-methionine biosynthesis via de novo pathway in Lacticaseibacillus manihotivorans DSM 13343 = JCM 12514

Class: Amino-acid biosynthesis. Proteins placed by automatic annotation (unreviewed entries).

Sub-pathway: L-homoserine from L-aspartate
Step 1 of 3: aspartate kinase (EC 2.7.2.4). Genes: FD01_GL001579 (A0A0R1QRY5), FD01_GL001480 (A0A0R1QSH7)
  L-aspartate + ATP = 4-phospho-L-aspartate + ADP [RHEA:23776]
Step 2 of 3: aspartate-semialdehyde dehydrogenase (EC 1.2.1.11). Genes: asd (FD01_GL001581, A0A0R1QNE3)
  L-aspartate 4-semialdehyde + phosphate + NADP(+) = 4-phospho-L-aspartate + NADPH + H(+) [RHEA:24284]
Step 3 of 3: homoserine dehydrogenase (EC 1.1.1.3). Genes: FD01_GL001479 (A0A0R1QGE2), FD01_GL002302 (A0A0R1R5X9)
  L-homoserine + NADP(+) = L-aspartate 4-semialdehyde + NADPH + H(+) [RHEA:15761]

Sub-pathway: L-methionine from L-homocysteine (MetE route)
Step 1 of 1: 5-methyltetrahydropteroyltriglutamate--homocysteine S-methyltransferase (EC 2.1.1.14). Genes: metE (FD01_GL002981, A0A0R1Q1E6)
  5-methyltetrahydropteroyltri-L-glutamate + L-homocysteine = tetrahydropteroyltri-L-glutamate + L-methionine [RHEA:21196]

Sub-pathway: O-acetyl-L-homoserine from L-homoserine
Step 1 of 1: homoserine O-acetyltransferase (EC 2.3.1.31). Genes: metAA (FD01_GL002305, A0A0R1RE78)
  L-homoserine + acetyl-CoA = O-acetyl-L-homoserine + CoA [RHEA:13701]
